ISWI family mediated chromatin remodeling pathway
Ictidomys tridecemlineatus, Rat Genome Database Pathway Ontology annotations

The ISWI (imitation switch) family of remodelers has initially been purified from Drosophila melanogaster. Eukaryotes assemble several ISWI complexes using one or two different catalytic subunits. Many complexes function to promote chromatin assembly and repression of transcription. Overall, the pathway is important for DNA replication and repair along with the regulation of transcription.

Identifier: PW:0001407
Parent terms: is a chromatin remodeling pathway
Evidence codes: ISO sequence orthology

Genes annotated directly (9):
- Baz1a (bromodomain adjacent to zinc finger domain 1A): ISO PMID:21358755
- Baz1b (bromodomain adjacent to zinc finger domain 1B): ISO PMID:21358755
- Bptf (bromodomain PHD finger transcription factor): ISO PMID:21358755
- Chrac1 (chromatin accessibility complex subunit 1): ISO PMID:21358755
- Pole3 (DNA polymerase epsilon 3, accessory subunit): ISO PMID:21358755
- Rbbp4 (RB binding protein 4, chromatin remodeling factor): ISO PMID:21358755
- Rbbp7 (RB binding protein 7, chromatin remodeling factor): ISO PMID:21358755
- Smarca1 (SNF2 related chromatin remodeling ATPase 1): ISO PMID:21358755
- Smarca5 (SNF2 related chromatin remodeling ATPase 5): ISO PMID:21358755
